Pantothenate and CoA biosynthesis - Dromaius novaehollandiae (emu)
KEGG pathway dne00770
Organism: Dromaius novaehollandiae (emu) (Eukaryotes > Animals > Birds > Palaeognathae)
Projected from a reference pathway through KEGG orthologs, so not all of it need apply to this organism.
Class: Metabolism > Metabolism of cofactors and vitamins

Pyrimidine degradation, uracil => beta-alanine, thymine => 3-aminoisobutanoate (module M00046, complete in this genome)
Step 1: Uracil <=> 5,6-Dihydrouracil. 5,6-Dihydrouracil + NADP+ <=> Uracil + NADPH + H+ (R00978, EC 1.3.1.2). Catalysed by dihydropyrimidine dehydrogenase (NADP+): DPYD (112979780).
Step 2: 5,6-Dihydrouracil => 3-Ureidopropionate. 5,6-Dihydrouracil + H2O <=> 3-Ureidopropionate (R02269, EC 3.5.2.2). Catalysed by dihydropyrimidinase: DPYS (112994945).
Step 3: 3-Ureidopropionate => beta-Alanine. 3-Ureidopropionate + H2O <=> beta-Alanine + CO2 + Ammonia (R00905, EC 3.5.1.6). Catalysed by beta-ureidopropionase: UPB1 (112994620).
Step 4: New starting compound: Thymine => (R)-5,6-Dihydrothymine. (R)-5,6-Dihydrothymine + NADP+ <=> Thymine + NADPH + H+ (R01415, EC 1.3.1.2). Catalysed by dihydropyrimidine dehydrogenase (NADP+): DPYD.
Step 5: (R)-5,6-Dihydrothymine => (R)-3-Ureidoisobutyrate. (R)-5,6-Dihydrothymine + H2O <=> (R)-3-Ureidoisobutyrate (R03055, EC 3.5.2.2). Catalysed by dihydropyrimidinase: DPYS.
Step 6: (R)-3-Ureidoisobutyrate => (R)-3-Amino-2-methylpropanoate. (R)-3-Ureidoisobutyrate + H2O <=> (R)-3-Amino-2-methylpropanoate + CO2 + Ammonia (R04666, EC 3.5.1.6). Catalysed by beta-ureidopropionase: UPB1.

Further reactions
- (R)-4'-Phosphopantothenoyl-L-cysteine => Pantetheine 4'-phosphate. (R)-4'-Phosphopantothenoyl-L-cysteine <=> Pantetheine 4'-phosphate + CO2 (R03269, EC 4.1.1.36). Catalysed by phosphopantothenoylcysteine decarboxylase: PPCDC (112992355).
- Pantetheine 4'-phosphate <=> Dephospho-CoA. ATP + Pantetheine 4'-phosphate <=> Diphosphate + Dephospho-CoA (R03035, EC 2.7.7.3). Catalysed by phosphopantetheine adenylyltransferase / dephospho-CoA kinase: COASY (112993841).
- L-Valine <=> 3-Methyl-2-oxobutanoic acid. L-Valine + 2-Oxoglutarate <=> 3-Methyl-2-oxobutanoic acid + L-Glutamate (R01214, EC 2.6.1.42). Catalysed by branched-chain amino acid aminotransferase: BCAT1 (112978883).
- L-Aspartate => beta-Alanine. L-Aspartate <=> beta-Alanine + CO2 (R00489, EC 4.1.1.11). Catalysed by sulfinoalanine decarboxylase / aspartate 1-decarboxylase: GADL1 (112982426), CSAD (112996850).
- Pantothenate => D-4'-Phosphopantothenate. ATP + Pantothenate <=> ADP + D-4'-Phosphopantothenate (R03018, EC 2.7.1.33). Catalysed by type II pantothenate kinase: PANK1 (112979722), PANK3 (112982215), PANK2 (112996380).
- Dephospho-CoA => CoA. ATP + Dephospho-CoA <=> ADP + CoA (R00130, EC 2.7.1.24). Catalysed by phosphopantetheine adenylyltransferase / dephospho-CoA kinase: COASY.
- 3-Aminopropanal => beta-Alanine. 3-Aminopropanal + NAD+ + H2O <=> beta-Alanine + NADH + H+ (R00904, EC 1.2.1.3). Catalysed by aldehyde dehydrogenase (NAD+): ALDH3A2 (112983926), ALDH2 (112991848).
- Pantetheine 4'-phosphate <=> Dephospho-CoA. Dephospho-CoA + H2O <=> Pantetheine 4'-phosphate + AMP (R03036, EC 3.6.1.9). Catalysed by ectonucleotide pyrophosphatase/phosphodiesterase family member 1/3: ENPP1 (112995370), ENPP3 (112996165).
- CoA + Apo-[acyl-carrier protein] => Acyl-carrier protein + Adenosine 3',5'-bisphosphate. CoA + Apo-[acyl-carrier protein] <=> Adenosine 3',5'-bisphosphate + Acyl-carrier protein (R01625, EC 2.7.8.-). Catalysed by 4'-phosphopantetheinyl transferase: AASDHPPT (112983240).
- Pantetheine => Pantetheine 4'-phosphate. ATP + Pantetheine <=> ADP + Pantetheine 4'-phosphate (R02971, EC 2.7.1.33). Catalysed by type II pantothenate kinase: PANK1, PANK3, PANK2.
- Pantetheine => Pantothenate. Pantetheine + H2O <=> Pantothenate + Cysteamine (R02973, EC 3.5.1.92). Catalysed by pantetheine hydrolase: 112995728, 112995765.
- N-((R)-Pantothenoyl)-L-cysteine => (R)-4'-Phosphopantothenoyl-L-cysteine. ATP + N-((R)-Pantothenoyl)-L-cysteine <=> ADP + (R)-4'-Phosphopantothenoyl-L-cysteine (R04391, EC 2.7.1.33). Catalysed by type II pantothenate kinase: PANK1, PANK3, PANK2.

Modules complete in this genome
- Pyrimidine degradation, uracil => beta-alanine, thymine => 3-aminoisobutanoate (M00046)
